Organism: Carpinus fangiana
Source: MapMan bin assignment (PLAZA 5.0)

Genes assigned to this bin (2):
- Cfa008233
- Cfa001713

MapMan bin: Cell cycle organisation > cytokinesis > phragmoplast microtubule organization > microtubule-associated protein (MAP65-3)
Identifier: 13.4.3.5
Parent bin: Cell cycle organisation > cytokinesis > phragmoplast microtubule organization
